Gluconeogenesis in Serpentinimonas raichei

Class: Carbohydrate biosynthesis. Proteins placed by automatic annotation (unreviewed entries).

Member: phosphoenolpyruvate carboxykinase (GTP) (EC 4.1.1.32). Genes: pckA (SRAA_2142, A0A060NIP6)
  oxaloacetate + GTP = phosphoenolpyruvate + GDP + CO2 [RHEA:10388]
Member: pyruvate, water dikinase (EC 2.7.9.2). Genes: ppsA (SRAA_0442, A0A060NFP5)
  pyruvate + ATP + H2O = phosphoenolpyruvate + AMP + phosphate + 2 H(+) [RHEA:11364]
Member: glucose-6-phosphate isomerase (EC 5.3.1.9). Genes: pgi (SRAA_0929, A0A060NMP4)
  alpha-D-glucose 6-phosphate = beta-D-fructose 6-phosphate [RHEA:11816]
Member: triose-phosphate isomerase (EC 5.3.1.1). Genes: tpiA (SRAA_0742, A0A060NG32)
  D-glyceraldehyde 3-phosphate = dihydroxyacetone phosphate [RHEA:18585]
